CDP-diacylglycerol degradation in Bdellovibrio bacteriovorus HD100

Class: Phospholipid metabolism. Proteins placed by automatic annotation (unreviewed entries).

Sub-pathway: phosphatidate from CDP-diacylglycerol
Step 1 of 1: CDP-diacylglycerol diphosphatase (EC 3.6.1.26). Genes: cdh (Bd0518, Q6MQF2)
  a CDP-1,2-diacyl-sn-glycerol + H2O = a 1,2-diacyl-sn-glycero-3-phosphate + CMP + 2 H(+) [RHEA:15221]
